Organism: Rosistilla carotiformis. Proteins placed by automatic annotation (unreviewed entries).

Sub-pathway: 2-oxobutanoate from L-threonine
Step 1 of 1: threonine ammonia-lyase (EC 4.3.1.19). Genes: ilvA (Poly24_55370, A0A518K1Z8)
  L-threonine = 2-oxobutanoate + NH4(+) [RHEA:22108]

Sub-pathway: 2-oxobutanoate from pyruvate
Step 1 of 3: (R)-citramalate synthase (EC 2.3.3.21). Genes: leuA_2 (Poly24_32130, A0A518JVD5)
  pyruvate + acetyl-CoA + H2O = (3R)-citramalate + CoA + H(+) [RHEA:19045]

Sub-pathway: L-isoleucine from 2-oxobutanoate
Step 1 of 4: acetolactate synthase (EC 2.2.1.6). Genes: ilvB (Poly24_15220, A0A518JQL8), ilvH (Poly24_24050, A0A518JT21)
  2 pyruvate + H(+) = (2S)-2-acetolactate + CO2 [RHEA:25249]
Step 2 of 4: ketol-acid reductoisomerase (NADP(+)) (EC 1.1.1.86); ketol-acid reductoisomerase [NAD(P)(+)] (EC 1.1.1.383). Genes: ilvC (Poly24_24040, A0A518JT19)
  (2R)-2,3-dihydroxy-3-methylbutanoate + NADP(+) = (2S)-2-acetolactate + NADPH + H(+) [RHEA:22068]
  (2R,3R)-2,3-dihydroxy-3-methylpentanoate + NADP(+) = (S)-2-ethyl-2-hydroxy-3-oxobutanoate + NADPH + H(+) [RHEA:13493]
Step 3 of 4: dihydroxy-acid dehydratase (EC 4.2.1.9). Genes: ilvD_2 (Poly24_54660, A0A518K1S7)
  (2R)-2,3-dihydroxy-3-methylbutanoate = 3-methyl-2-oxobutanoate + H2O [RHEA:24809]
  (2R,3R)-2,3-dihydroxy-3-methylpentanoate = (S)-3-methyl-2-oxopentanoate + H2O [RHEA:27694]
Step 4 of 4: branched-chain-amino-acid transaminase (EC 2.6.1.42). Genes: ilvE_1 (Poly24_30380, A0A518JUV4)
  L-valine + 2-oxoglutarate = 3-methyl-2-oxobutanoate + L-glutamate [RHEA:24813]
  L-leucine + 2-oxoglutarate = 4-methyl-2-oxopentanoate + L-glutamate [RHEA:18321]
  L-isoleucine + 2-oxoglutarate = (S)-3-methyl-2-oxopentanoate + L-glutamate [RHEA:24801]

Pathway: L-isoleucine biosynthesis (amino-acid biosynthesis) in Rosistilla carotiformis.
